Transport, Inner Membrane in Fervidicella metallireducens AeB
Subsystem of EMBL GEMs Fervidicella metallireducens AeB, a genome-scale metabolic model of Fervidicella metallireducens AeB. It holds 64 reactions and 18 genes.
The model file names no subsystems; reactions are grouped by the subsystem or pathway that their identifiers have in BiGG, VMH, KEGG or MetaCyc, so a group may be only a fragment of its pathway.

reaction | equation | compartment | EC | gene rule | PMID
12DGR120tipp: 1,2 diacylglycerol transport via flipping (periplasm to cytoplasm, n-C12:0) | 1,2-Diacyl-sn-glycerol (didodecanoyl, n-C12:0) [periplasm] → 1,2-Diacyl-sn-glycerol (didodecanoyl, n-C12:0) [cytosol] | several | - | - | -
12DGR140tipp: 1,2 diacylglycerol transport via flipping (periplasm to cytoplasm, n-C14:0) | 1,2-Diacyl-sn-glycerol (ditetradecanoyl, n-C14:0) [periplasm] → 1,2-Diacyl-sn-glycerol (ditetradecanoyl, n-C14:0) [cytosol] | several | - | - | -
12DGR160tipp: 1,2 diacylglycerol transport via flipping (periplasm to cytoplasm, n-C16:0) | 1,2-Diacyl-sn-glycerol (dihexadecanoyl, n-C16:0) [periplasm] → 1,2-Diacyl-sn-glycerol (dihexadecanoyl, n-C16:0) [cytosol] | several | - | - | -
12DGR161tipp: 1,2 diacylglycerol transport via flipping (periplasm to cytoplasm, n-C16:1) | 1,2-Diacyl-sn-glycerol (dihexadec-9-enoyl, n-C16:1) [periplasm] → 1,2-Diacyl-sn-glycerol (dihexadec-9-enoyl, n-C16:1) [cytosol] | several | - | - | -
12DGR180tipp: 1,2 diacylglycerol transport via flipping (periplasm to cytoplasm, n-C18:0) | 1,2-Diacyl-sn-glycerol (dioctadecanoyl, n-C18:0) [periplasm] → 1,2-Diacyl-sn-glycerol (dioctadecanoyl, n-C18:0) [cytosol] | several | - | - | -
12DGR181tipp: 1,2 diacylglycerol transport via flipping (periplasm to cytoplasm, n-C18:1) | 1,2-Diacyl-sn-glycerol (dioctadec-11-enoyl, n-C18:1) [periplasm] → 1,2-Diacyl-sn-glycerol (dioctadec-11-enoyl, n-C18:1) [cytosol] | several | - | - | -
2AGPE120tipp: 2-Acyl-sn-glycero-3-phosphoethanolamine (n-C12:0) transporter via facilitated diffusion (periplasm) | 2-Acyl-sn-glycero-3-phosphoethanolamine (n-C12:0) [periplasm] → 2-Acyl-sn-glycero-3-phosphoethanolamine (n-C12:0) [cytosol] | several | - | - | -
2AGPE140tipp: 2-Acyl-sn-glycero-3-phosphoethanolamine (n-C14:0) transporter via facilitated diffusion (periplasm) | 2-Acyl-sn-glycero-3-phosphoethanolamine (n-C14:0) [periplasm] → 2-Acyl-sn-glycero-3-phosphoethanolamine (n-C14:0) [cytosol] | several | - | - | -
2AGPE161tipp: 2-Acyl-sn-glycero-3-phosphoethanolamine (n-C16:1) transporter via facilitated diffusion (periplasm) | 2-Acyl-sn-glycero-3-phosphoethanolamine (n-C16:1) [periplasm] → 2-Acyl-sn-glycero-3-phosphoethanolamine (n-C16:1) [cytosol] | several | - | - | -
2AGPE181tipp: 2-Acyl-sn-glycero-3-phosphoethanolamine (n-C18:1) transporter via facilitated diffusion (periplasm) | 2-Acyl-sn-glycero-3-phosphoethanolamine (n-C18:1) [periplasm] → 2-Acyl-sn-glycero-3-phosphoethanolamine (n-C18:1) [cytosol] | several | - | - | -
2AGPG160tipp: 2-Acyl-sn-glycero-3-phosphoglycerol (n-C16:0) transporter via facilitated diffusion (periplasm) | 2-Acyl-sn-glycero-3-phosphoglycerol (n-C16:0) [periplasm] → 2-Acyl-sn-glycero-3-phosphoglycerol (n-C16:0) [cytosol] | several | - | - | -
2AGPG161tipp: 2-Acyl-sn-glycero-3-phosphoglycerol (n-C16:1) transporter via facilitated diffusion (periplasm) | 2-Acyl-sn-glycero-3-phosphoglycerol (n-C16:1) [periplasm] → 2-Acyl-sn-glycero-3-phosphoglycerol (n-C16:1) [cytosol] | several | - | - | -
2AGPG180tipp: 2-Acyl-sn-glycero-3-phosphoglycerol (n-C18:0) transporter via facilitated diffusion (periplasm) | 2-Acyl-sn-glycero-3-phosphoglycerol (n-C18:0) [periplasm] → 2-Acyl-sn-glycero-3-phosphoglycerol (n-C18:0) [cytosol] | several | - | - | -
2AGPG181tipp: 2-Acyl-sn-glycero-3-phosphoglycerol (n-C18:1) transporter via facilitated diffusion (periplasm) | 2-Acyl-sn-glycero-3-phosphoglycerol (n-C18:1) [periplasm] → 2-Acyl-sn-glycero-3-phosphoglycerol (n-C18:1) [cytosol] | several | - | - | -
4HOXPACt2pp: 4 hydroxyphenylacetate transport in via proton symport periplasm | H+ [periplasm] + 4-Hydroxyphenylacetate [periplasm] → H+ [cytosol] + 4-Hydroxyphenylacetate [cytosol] | several | - | WP_035378625.1 | -
ACACt2pp: Acetoacetate transport via proton symport  (periplasm) | Acetoacetate [periplasm] + H+ [periplasm] ⇌ Acetoacetate [cytosol] + H+ [cytosol] | several | - | WP_035378643.1 | -
ADEt2rpp: Adenine transport via proton symport (reversible) (periplasm) | Adenine [periplasm] + H+ [periplasm] ⇌ Adenine [cytosol] + H+ [cytosol] | several | - | WP_035378427.1 | -
ASPt2pp: L-aspartate transport in via proton symport (periplasm) | L-Aspartate [periplasm] + H+ [periplasm] → L-Aspartate [cytosol] + H+ [cytosol] | several | - | WP_035378950.1 | -
BUTt2rpp: Butyrate transport via proton symport, reversible (periplasm) | Butyrate (n-C4:0) [periplasm] + H+ [periplasm] ⇌ Butyrate (n-C4:0) [cytosol] + H+ [cytosol] | several | - | WP_035378643.1 | -
BUTt4pp: Butyrate transport via sodium symport (periplasm) | Butyrate (n-C4:0) [periplasm] + Sodium [periplasm] → Butyrate (n-C4:0) [cytosol] + Sodium [cytosol] | several | - | - | -
CATECHOLtpp: Catechol transport via diffusion   periplasm | Catechol [periplasm] ⇌ Catechol [cytosol] | several | - | - | -
ETOHtrpp: Ethanol reversible transport via diffusion (periplasm) | Ethanol [periplasm] ⇌ Ethanol [cytosol] | several | - | none (spontaneous) | -
FE2Gabcpp: Iron (II) transport via ABC system (GTP) (periplasm) | GTP [cytosol] + H2O [cytosol] + Fe2+ [periplasm] → Fe2+ [cytosol] + GDP [cytosol] + H+ [cytosol] + Phosphate [cytosol] | several | - | WP_035377426.1 | -
FE3Gabcpp: Iron (III) transport via ABC system (GTP) (periplasm) | GTP [cytosol] + H2O [cytosol] + Fe3+ [periplasm] → Fe3+ [cytosol] + GDP [cytosol] + H+ [cytosol] + Phosphate [cytosol] | several | - | WP_035377426.1 | -
GLUt2rpp: L-glutamate transport via proton symport, reversible (periplasm) | L-Glutamate [periplasm] + H+ [periplasm] ⇌ L-Glutamate [cytosol] + H+ [cytosol] | several | - | WP_035378950.1 | -
GLUt4pp: Na+/glutamate symport (periplasm) | L-Glutamate [periplasm] + Sodium [periplasm] → L-Glutamate [cytosol] + Sodium [cytosol] | several | - | WP_035380858.1 | -
GLYCtpp: Glycerol transport via channel (periplasm) | Glycerol [cytosol] ⇌ Glycerol [periplasm] | several | - | none (spontaneous) | -
H2Otpp: H2O transport via diffusion (periplasm) | H2O [periplasm] ⇌ H2O [cytosol] | several | - | none (spontaneous) | -
HEXt2rpp: Hexanoate transport via proton symport, reversible (periplasm) | H+ [periplasm] + Hexanoate (n-C6:0) [periplasm] ⇌ H+ [cytosol] + Hexanoate (n-C6:0) [cytosol] | several | - | WP_035378643.1 | -
INDOLEt2rpp: Indole transport via proton symport, reversible (periplasm) | H+ [periplasm] + Indole [periplasm] ⇌ H+ [cytosol] + Indole [cytosol] | several | - | - | -
LYSt3pp: L-lysine transport out via proton antiport (cytoplasm to periplasm) | L-Lysine [cytosol] + H+ [periplasm] → H+ [cytosol] + L-Lysine [periplasm] | several | - | WP_035378759.1 | -
PA120abcpp: Phosphatidate transport via ABC system (n-C12:0, periplasm) | ATP [cytosol] + H2O [cytosol] + 1,2-didodecanoyl-sn-glycerol 3-phosphate [cytosol] → ADP [cytosol] + H+ [cytosol] + Phosphate [cytosol] + 1,2-didodecanoyl-sn-glycerol 3-phosphate [periplasm] | several | - | WP_035378347.1 | -
PA140abcpp: Phosphatidate transport via ABC system (n-C14:0, periplasm) | ATP [cytosol] + H2O [cytosol] + 1,2-ditetradecanoyl-sn-glycerol 3-phosphate [cytosol] → ADP [cytosol] + H+ [cytosol] + Phosphate [cytosol] + 1,2-ditetradecanoyl-sn-glycerol 3-phosphate [periplasm] | several | - | WP_035378347.1 | -
PA160abcpp: Phosphatidate transport via ABC system (n-C16:0, periplasm) | ATP [cytosol] + H2O [cytosol] + 1,2-dihexadecanoyl-sn-glycerol 3-phosphate [cytosol] → ADP [cytosol] + H+ [cytosol] + Phosphate [cytosol] + 1,2-dihexadecanoyl-sn-glycerol 3-phosphate [periplasm] | several | - | WP_035378347.1 | -
PA161abcpp: Phosphatidate transport via ABC system (n-C16:1, periplasm) | ATP [cytosol] + H2O [cytosol] + 1,2-dihexadec-9-enoyl-sn-glycerol 3-phosphate [cytosol] → ADP [cytosol] + H+ [cytosol] + Phosphate [cytosol] + 1,2-dihexadec-9-enoyl-sn-glycerol 3-phosphate [periplasm] | several | - | WP_035378347.1 | -
PA180abcpp: Phosphatidate transport via ABC system (n-C18:0, periplasm) | ATP [cytosol] + H2O [cytosol] + 1,2-dioctadecanoyl-sn-glycerol 3-phosphate [cytosol] → ADP [cytosol] + H+ [cytosol] + Phosphate [cytosol] + 1,2-dioctadecanoyl-sn-glycerol 3-phosphate [periplasm] | several | - | WP_035378347.1 | -
PA181abcpp: Phosphatidate transport via ABC system (n-C18:1, periplasm) | ATP [cytosol] + H2O [cytosol] + 1,2-dioctadec-11-enoyl-sn-glycerol 3-phosphate [cytosol] → ADP [cytosol] + H+ [cytosol] + Phosphate [cytosol] + 1,2-dioctadec-11-enoyl-sn-glycerol 3-phosphate [periplasm] | several | - | WP_035378347.1 | -
PE120abcpp: Phosphatidylethanolamine transport via ABC system (n-C12:0, periplasm) | ATP [cytosol] + H2O [cytosol] + Phosphatidylethanolamine (didodecanoyl, n-C12:0) [cytosol] → ADP [cytosol] + H+ [cytosol] + Phosphate [cytosol] + Phosphatidylethanolamine (didodecanoyl, n-C12:0) [periplasm] | several | - | WP_035378347.1 | -
PE140abcpp: Phosphatidylethanolamine transport via ABC system (n-C14:0, periplasm) | ATP [cytosol] + H2O [cytosol] + Phosphatidylethanolamine (ditetradecanoyl, n-C14:0) [cytosol] → ADP [cytosol] + H+ [cytosol] + Phosphate [cytosol] + Phosphatidylethanolamine (ditetradecanoyl, n-C14:0) [periplasm] | several | - | WP_035378347.1 | -
PE160abcpp: Phosphatidylethanolamine transport via ABC system (n-C16:0, periplasm) | ATP [cytosol] + H2O [cytosol] + Phosphatidylethanolamine (dihexadecanoyl, n-C16:0) [cytosol] → ADP [cytosol] + H+ [cytosol] + Phosphate [cytosol] + Phosphatidylethanolamine (dihexadecanoyl, n-C16:0) [periplasm] | several | - | WP_035378347.1 | -
PE161abcpp: Phosphatidylethanolamine transport via ABC system (n-C16:1, periplasm) | ATP [cytosol] + H2O [cytosol] + Phosphatidylethanolamine (dihexadec-9enoyl, n-C16:1) [cytosol] → ADP [cytosol] + H+ [cytosol] + Phosphate [cytosol] + Phosphatidylethanolamine (dihexadec-9enoyl, n-C16:1) [periplasm] | several | - | WP_035378347.1 | -
PE180abcpp: Phosphatidylethanolamine transport via ABC system (n-C18:0, periplasm) | ATP [cytosol] + H2O [cytosol] + Phosphatidylethanolamine (dioctadecanoyl, n-C18:0) [cytosol] → ADP [cytosol] + H+ [cytosol] + Phosphate [cytosol] + Phosphatidylethanolamine (dioctadecanoyl, n-C18:0) [periplasm] | several | - | WP_035378347.1 | -
PE181abcpp: Phosphatidylethanolamine transport via ABC system (n-C18:1, periplasm) | ATP [cytosol] + H2O [cytosol] + Phosphatidylethanolamine (dioctadec-11-enoyl, n-C18:1) [cytosol] → ADP [cytosol] + H+ [cytosol] + Phosphate [cytosol] + Phosphatidylethanolamine (dioctadec-11-enoyl, n-C18:1) [periplasm] | several | - | WP_035378347.1 | -
PG120abcpp: Phosphatidylglycerol transport via ABC system (n-C12:0, periplasm) | ATP [cytosol] + H2O [cytosol] + Phosphatidylglycerol (didodecanoyl, n-C12:0) [cytosol] → ADP [cytosol] + H+ [cytosol] + Phosphate [cytosol] + Phosphatidylglycerol (didodecanoyl, n-C12:0) [periplasm] | several | - | WP_035378347.1 | -
PG160abcpp: Phosphatidylglycerol transport via ABC system (n-C16:0, periplasm) | ATP [cytosol] + H2O [cytosol] + Phosphatidylglycerol (dihexadecanoyl, n-C16:0) [cytosol] → ADP [cytosol] + H+ [cytosol] + Phosphate [cytosol] + Phosphatidylglycerol (dihexadecanoyl, n-C16:0) [periplasm] | several | - | WP_035378347.1 | -
PG161abcpp: Phosphatidylglycerol transport via ABC system (n-C16:1, periplasm) | ATP [cytosol] + H2O [cytosol] + Phosphatidylglycerol (dihexadec-9-enoyl, n-C16:1) [cytosol] → ADP [cytosol] + H+ [cytosol] + Phosphate [cytosol] + Phosphatidylglycerol (dihexadec-9-enoyl, n-C16:1) [periplasm] | several | - | WP_035378347.1 | -
PG180abcpp: Phosphatidylglycerol transport via ABC system (n-C18:0, periplasm) | ATP [cytosol] + H2O [cytosol] + Phosphatidylglycerol (dioctadecanoyl, n-C18:0) [cytosol] → ADP [cytosol] + H+ [cytosol] + Phosphate [cytosol] + Phosphatidylglycerol (dioctadecanoyl, n-C18:0) [periplasm] | several | - | WP_035378347.1 | -
PG181abcpp: Phosphatidylglycerol transport via ABC system (n-C18:1, periplasm) | ATP [cytosol] + H2O [cytosol] + Phosphatidylglycerol (dioctadec-11-enoyl, n-C18:1) [cytosol] → ADP [cytosol] + H+ [cytosol] + Phosphate [cytosol] + Phosphatidylglycerol (dioctadec-11-enoyl, n-C18:1) [periplasm] | several | - | WP_035378347.1 | -
PGP120abcpp: Phosphatidylglycerophosphate transport via ABC system (n-C12:0, periplasm) | ATP [cytosol] + H2O [cytosol] + Phosphatidylglycerophosphate (didodecanoyl, n-C12:0) [cytosol] → ADP [cytosol] + H+ [cytosol] + Phosphate [cytosol] + Phosphatidylglycerophosphate (didodecanoyl, n-C12:0) [periplasm] | several | - | WP_035378347.1 | -
PGP160abcpp: Phosphatidylglycerophosphate transport via ABC system (n-C16:0, periplasm) | ATP [cytosol] + H2O [cytosol] + Phosphatidylglycerophosphate (dihexadecanoyl, n-C16:0) [cytosol] → ADP [cytosol] + H+ [cytosol] + Phosphate [cytosol] + Phosphatidylglycerophosphate (dihexadecanoyl, n-C16:0) [periplasm] | several | - | WP_035378347.1 | -
PGP161abcpp: Phosphatidylglycerophosphate transport via ABC system (n-C16:1, periplasm) | ATP [cytosol] + H2O [cytosol] + Phosphatidylglycerophosphate (dihexadec-9-enoyl, n-C16:1) [cytosol] → ADP [cytosol] + H+ [cytosol] + Phosphate [cytosol] + Phosphatidylglycerophosphate (dihexadec-9-enoyl, n-C16:1) [periplasm] | several | - | WP_035378347.1 | -
PGP180abcpp: Phosphatidylglycerophosphate transport via ABC system (n-C18:0, periplasm) | ATP [cytosol] + H2O [cytosol] + Phosphatidylglycerophosphate (dioctadecanoyl, n-C18:0) [cytosol] → ADP [cytosol] + H+ [cytosol] + Phosphate [cytosol] + Phosphatidylglycerophosphate (dioctadecanoyl, n-C18:0) [periplasm] | several | - | WP_035378347.1 | -
PGP181abcpp: Phosphatidylglycerophosphate transport via ABC system (n-C18:1, periplasm) | ATP [cytosol] + H2O [cytosol] + Phosphatidylglycerophosphate (dioctadec-11-enoyl, n-C18:1) [cytosol] → ADP [cytosol] + H+ [cytosol] + Phosphate [cytosol] + Phosphatidylglycerophosphate (dioctadec-11-enoyl, n-C18:1) [periplasm] | several | - | WP_035378347.1 | -
PPA_1pp: Inorganic diphosphatase (one proton translocation) (periplasm) | H2O [cytosol] + Diphosphate [cytosol] → 2 Phosphate [cytosol] + H+ [periplasm] | several | 3.6.1.1 | WP_084478110.1 | -
PROt2rpp: L-proline reversible transport via proton symport (periplasm) | H+ [periplasm] + L-Proline [periplasm] ⇌ H+ [cytosol] + L-Proline [cytosol] | several | - | - | -
PROt4pp: Na+/Proline-L symporter (periplasm) | Sodium [periplasm] + L-Proline [periplasm] → Sodium [cytosol] + L-Proline [cytosol] | several | - | WP_035377638.1 | -
PTRCORNt7pp: Putrescine/ornithine antiporter (periplasm) | Ornithine [cytosol] + Putrescine [periplasm] ⇌ Putrescine [cytosol] + Ornithine [periplasm] | several | - | - | -
ARGORNt7pp: Arginine/ornithine antiporter (periplasm) | Ornithine [cytosol] + L-Arginine [periplasm] ⇌ L-Arginine [cytosol] + Ornithine [periplasm] | several | - | WP_035377961.1 | -
ARGt3pp: L-arginine transport out via proton antiport (cytoplasm to periplasm) | L-Arginine [cytosol] + H+ [periplasm] → H+ [cytosol] + L-Arginine [periplasm] | several | - | WP_035378759.1 | -
RIBabcpp: D-ribose transport via ABC system (periplasm) | ATP [cytosol] + H2O [cytosol] + D-Ribose [periplasm] → ADP [cytosol] + H+ [cytosol] + Phosphate [cytosol] + D-Ribose [cytosol] | several | 3.6.3.17 | WP_035379503.1 or (WP_035379112.1 and WP_035381507.1 and WP_035381509.1 and WP_035381617.1) | -
DARBabcpp: D-arabinose transport via ABC system (periplasm) | ATP [cytosol] + H2O [cytosol] + D Arabinose [periplasm] → ADP [cytosol] + H+ [cytosol] + Phosphate [cytosol] + D Arabinose [cytosol] | several | - | - | -
DARBt3ipp: D-arabinose transport via proton antiport (periplasm) | H+ [periplasm] + D Arabinose [cytosol] → H+ [cytosol] + D Arabinose [periplasm] | several | - | WP_035379113.1 | -
GTHRDabc2pp: Glutathione export via ABC system (cytoplasm to periplasm) | ATP [cytosol] + Reduced glutathione [cytosol] + H2O [cytosol] → ADP [cytosol] + H+ [cytosol] + Phosphate [cytosol] + Reduced glutathione [periplasm] | several | - | WP_035379884.1 | -
GTHRDabcpp: Reduced glutathione via ABC system (periplasm) | ATP [cytosol] + H2O [cytosol] + Reduced glutathione [periplasm] → ADP [cytosol] + Reduced glutathione [cytosol] + H+ [cytosol] + Phosphate [cytosol] | several | - | - | -

Genes: WP_035378625.1, WP_035378643.1, WP_035378427.1, WP_035377961.1, WP_035378759.1, WP_035378950.1, WP_035379113.1, WP_035377426.1, WP_035380858.1, WP_035379884.1, WP_035378347.1, WP_084478110.1, WP_035377638.1, WP_035379503.1, WP_035379112.1, WP_035381507.1, WP_035381509.1, WP_035381617.1